# Protein biosynthesis > aminoacyl-tRNA synthetase activities > phenylalanine-tRNA ligase heterodimer

Organism: Chenopodium quinoa
Source: MapMan bin assignment (PLAZA 5.0)

Protein biosynthesis > aminoacyl-tRNA synthetase activities > phenylalanine-tRNA ligase heterodimer > subunit alpha (3):
AUR62034190 AUR62034498 LOC110722562

Protein biosynthesis > aminoacyl-tRNA synthetase activities > phenylalanine-tRNA ligase heterodimer > subunit beta (2):
- LOC110694486 (phenylalanine--tRNA ligase beta subunit, cytoplasmic-like)
- LOC110727881 (phenylalanine--tRNA ligase beta subunit, cytoplasmic-like)

Identifier: 17.2.16
Parent bin: Protein biosynthesis > aminoacyl-tRNA synthetase activities
Child terms with annotated genes: Protein biosynthesis > aminoacyl-tRNA synthetase activities > phenylalanine-tRNA ligase heterodimer > subunit alpha (3); Protein biosynthesis > aminoacyl-tRNA synthetase activities > phenylalanine-tRNA ligase heterodimer > subunit beta (2)
